O-Antigen repeat unit biosynthesis - Candidatus Beckwithbacteria bacterium GW2011_GWC1_49_16
KEGG pathway mib00542
Organism: Candidatus Beckwithbacteria bacterium GW2011_GWC1_49_16 (Prokaryotes > Bacteria > Bacteria incertae sedis > Bacteria candidate phyla)
Projected from a reference pathway through KEGG orthologs, so not all of it need apply to this organism.
Class: Metabolism > Glycan biosynthesis and metabolism

Genes:
* UY43_C0001G1088: UDP-phosphate alpha-N-acetylglucosaminyltransferase [K02851; EC 2.7.8.33, 2.7.8.35]
